Malonyl-CoA biosynthesis in Lutibaculum baratangense AMV1

Class: Lipid metabolism. Proteins placed by automatic annotation (unreviewed entries).

Sub-pathway: malonyl-CoA from acetyl-CoA
Step 1 of 1: biotin carboxylase (EC 6.3.4.14). Genes: N177_1947 (V4TG18)
  N(6)-biotinyl-L-lysyl-[protein] + hydrogencarbonate + ATP = N(6)-carboxybiotinyl-L-lysyl-[protein] + ADP + phosphate + H(+) [RHEA:13501]
Step 1 of 1: acetyl-CoA carboxytransferase (EC 2.1.3.15). Genes: accD (N177_1262, V4R1Y3), accA (N177_2549, V4RLH9)
  N(6)-carboxybiotinyl-L-lysyl-[protein] + acetyl-CoA = N(6)-biotinyl-L-lysyl-[protein] + malonyl-CoA [RHEA:54728]
